Organism: Teichococcus coralli. Proteins placed by automatic annotation (unreviewed entries).

Member: glutathione gamma-glutamate hydrolase (EC 3.4.19.13); gamma-glutamyltransferase (EC 2.3.2.2). Genes: ggt (E0493_01810, A0A845B6L8)
  glutathione + H2O = L-cysteinylglycine + L-glutamate [RHEA:28807]
  an N-terminal (5-L-glutamyl)-[peptide] + an alpha-amino acid = 5-L-glutamyl amino acid + an N-terminal L-alpha-aminoacyl-[peptide] [RHEA:23904]
  an S-substituted glutathione + H2O = an S-substituted L-cysteinylglycine + L-glutamate [RHEA:59468]
Member: glutathione gamma-glutamate hydrolase (EC 3.4.19.13); gamma-glutamyltransferase (EC 2.3.2.2). Genes: ggt (E0493_01590, A0A845B7J7)
  glutathione + H2O = L-cysteinylglycine + L-glutamate [RHEA:28807]
  an S-substituted glutathione + H2O = an S-substituted L-cysteinylglycine + L-glutamate [RHEA:59468]
  an N-terminal (5-L-glutamyl)-[peptide] + an alpha-amino acid = 5-L-glutamyl amino acid + an N-terminal L-alpha-aminoacyl-[peptide] [RHEA:23904]
Member: glutathione gamma-glutamate hydrolase (EC 3.4.19.13); gamma-glutamyltransferase (EC 2.3.2.2). Genes: ggt (E0493_21065, A0A845BFR3)
  an S-substituted glutathione + H2O = an S-substituted L-cysteinylglycine + L-glutamate [RHEA:59468]
  an N-terminal (5-L-glutamyl)-[peptide] + an alpha-amino acid = 5-L-glutamyl amino acid + an N-terminal L-alpha-aminoacyl-[peptide] [RHEA:23904]
  glutathione + H2O = L-cysteinylglycine + L-glutamate [RHEA:28807]
Member: glutathione gamma-glutamate hydrolase (EC 3.4.19.13); gamma-glutamyltransferase (EC 2.3.2.2). Genes: ggt (E0493_00215, A0A845B3J3)
  an S-substituted glutathione + H2O = an S-substituted L-cysteinylglycine + L-glutamate [RHEA:59468]
  glutathione + H2O = L-cysteinylglycine + L-glutamate [RHEA:28807]
  an N-terminal (5-L-glutamyl)-[peptide] + an alpha-amino acid = 5-L-glutamyl amino acid + an N-terminal L-alpha-aminoacyl-[peptide] [RHEA:23904]

Pathway: glutathione metabolism (sulfur metabolism) in Teichococcus coralli.
